One subsystem of 16bestgem Ascophyllum nodosum MALE, a genome-scale metabolic model of Ascophyllum nodosum: 5 reactions and 3 genes.

1. inositol-1,4,5-trisphosphate 3-kinase
   D-myo-inositol (1,4,5)-trisphosphate + ATP => H+ + D-myo-inositol (1,3,4,5)-tetrakisphosphate + ADP  (cytosol)
   Genes: A_nodosum_M_contig864_13_2

2. inositol-1,3,4,5-triphosphate 6-kinase, nucleus
   D-myo-inositol (1,3,4,5)-tetrakisphosphate + ATP => H+ + D-myo-inositol 1,3,4,5,6-pentakisphosphate + ADP  (cytosol)
   Genes: A_nodosum_M_contig864_13_2

3. ATP:1D-myo-inositol 1,3,4,5,6-pentakisphosphate 2-phosphotransferase
   ATP + D-myo-inositol 1,3,4,5,6-pentakisphosphate => ADP + phytate + H+  (cytosol)
   Genes: (A_nodosum_M_contig892_22_2) or (A_nodosum_M_contig1018_25_1)

4. ATP:1D-myo-inositol-1,4,5-trisphosphate 6-phosphotransferase
   D-myo-inositol (1,4,5)-trisphosphate + ATP => H+ + D-myo-inositol (1,4,5,6)-tetrakisphosphate + ADP  (cytosol)
   Genes: A_nodosum_M_contig864_13_2

5. ATP:1D-myo-inositol-1,4,5-trisphosphate 6-phosphotransferase
   D-myo-inositol (1,4,5,6)-tetrakisphosphate + ATP => H+ + D-myo-inositol 1,3,4,5,6-pentakisphosphate + ADP  (cytosol)
   Genes: A_nodosum_M_contig864_13_2

Genes: A_nodosum_M_contig864_13_2, A_nodosum_M_contig892_22_2, A_nodosum_M_contig1018_25_1

Subsystem: 1D-myo-inositol hexakisphosphate biosynthesis I (from Ins(1,4,5)P3)